Tetrahydrofolate interconversion in Parasynechococcus marenigrum WH 8102

Class: One-carbon metabolism. Proteins placed by automatic annotation (unreviewed entries).

Member: methylenetetrahydrofolate reductase (NADH) (EC 1.5.1.54); methylenetetrahydrofolate reductase [NAD(P)H] (EC 1.5.1.20). Genes: SYNW2267 (Q7U409)
  (6S)-5-methyl-5,6,7,8-tetrahydrofolate + NAD(+) = (6R)-5,10-methylene-5,6,7,8-tetrahydrofolate + NADH + H(+) [RHEA:19821]
